Pathway: Cysteine and methionine metabolism - Parazoarcus communis
KEGG pathway acom00270
Organism: Parazoarcus communis (Prokaryotes > Bacteria > Betaproteobacteria > Parazoarcus)
Projected from a reference pathway through KEGG orthologs, so not all of it need apply to this organism.
Class: Metabolism > Amino acid metabolism

Cysteine and methionine are sulfur-containing amino acids. Cysteine is synthesized from serine through different pathways in different organism groups. In bacteria and plants, cysteine is converted from serine (via acetylserine) by transfer of hydrogen sulfide. In animals, methionine-derived homocysteine is used as sulfur source and its condensation product with serine (cystathionine) is converted to cysteine. Cysteine is metabolized to pyruvate in multiple routes. Methionine is an essential amino acid, which animals cannot synthesize. In bacteria and plants, methionine is synthesized from aspartate. S-Adenosylmethionine (SAM), synthesized from methionine and ATP, is a methyl group donor in many important transfer reactions including DNA methylation for regulation of gene expression. SAM may also be used to regenerate methionine in the methionine salvage pathway.

Methionine biosynthesis, aspartate => homoserine => methionine (module M00017, complete in this genome):
1. L-Aspartate => 4-Phospho-L-aspartate. ATP + L-Aspartate <=> ADP + 4-Phospho-L-aspartate (R00480, EC 2.7.2.4). Catalysed by aspartate kinase: CEW83_14270.
2. 4-Phospho-L-aspartate => L-Aspartate 4-semialdehyde. L-Aspartate 4-semialdehyde + Orthophosphate + NADP+ <=> 4-Phospho-L-aspartate + NADPH + H+ (R02291, EC 1.2.1.11). Catalysed by aspartate-semialdehyde dehydrogenase: asd (CEW83_00415).
3. L-Aspartate 4-semialdehyde <=> L-Homoserine. L-Homoserine + NAD+ <=> L-Aspartate 4-semialdehyde + NADH + H+ (R01773, EC 1.1.1.3). Catalysed by homoserine dehydrogenase: CEW83_05895. Alternatively: L-Homoserine + NADP+ <=> L-Aspartate 4-semialdehyde + NADPH + H+ (R01775, EC 1.1.1.3). Catalysed by homoserine dehydrogenase: CEW83_05895.
4. L-Homoserine <=> O-Succinyl-L-homoserine. Succinyl-CoA + L-Homoserine <=> CoA + O-Succinyl-L-homoserine (R01777, EC 2.3.1.46). Catalysed by homoserine O-acetyltransferase/O-succinyltransferase: CEW83_13930.
5. O-Succinyl-L-homoserine => L-Cystathionine. O-Succinyl-L-homoserine + L-Cysteine <=> L-Cystathionine + Succinate (R03260, EC 2.5.1.48). Catalysed by cystathionine gamma-synthase: CEW83_01825.
6. From the product of step 3: L-Homoserine => O-Phospho-L-homoserine. Reaction R01771. No gene is listed for this step.
7. O-Phospho-L-homoserine => L-Cystathionine. Reaction R13363. No gene is listed for this step.
8. L-Cystathionine => L-Homocysteine. L-Cystathionine + H2O <=> L-Homocysteine + Ammonia + Pyruvate (R01286, EC 4.4.1.13). Catalysed by cysteine-S-conjugate beta-lyase: CEW83_11700.
9. L-Homocysteine => L-Methionine. 5-Methyltetrahydrofolate + L-Homocysteine <=> Tetrahydrofolate + L-Methionine (R00946, EC 2.1.1.13). Catalysed by 5-methyltetrahydrofolate--homocysteine methyltransferase: CEW83_17325.

Cysteine biosynthesis, serine => cysteine (module M00021, complete in this genome):
1. L-Serine <=> O-Acetyl-L-serine. L-Serine + Acetyl-CoA <=> O-Acetyl-L-serine + CoA (R00586, EC 2.3.1.30). Catalysed by serine O-acetyltransferase: cysE (CEW83_04910), cysE (CEW83_19550), CEW83_19915.
2. O-Acetyl-L-serine + Hydrogen sulfide => L-Cysteine. O-Acetyl-L-serine + Hydrogen sulfide <=> L-Cysteine + Acetate (R00897, EC 2.5.1.47). Catalysed by cysteine synthase: cysK (CEW83_01675).

Methionine degradation (module M00035, partly present):
1. L-Methionine => S-Adenosyl-L-methionine. Orthophosphate + Diphosphate + S-Adenosyl-L-methionine <=> ATP + L-Methionine + H2O (R00177, EC 2.5.1.6). Catalysed by S-adenosylmethionine synthetase: CEW83_19735.
2. S-Adenosyl-L-methionine => S-Adenosyl-L-homocysteine. S-Adenosyl-L-methionine + DNA cytosine <=> S-Adenosyl-L-homocysteine + 5-Methylcytosine in DNA (R04858, EC 2.1.1.37). Catalysed by DNA (cytosine-5)-methyltransferase 1: CEW83_14120.
3. S-Adenosyl-L-homocysteine => L-Homocysteine. S-Adenosyl-L-homocysteine + H2O <=> Adenosine + L-Homocysteine (R00192, EC 3.13.2.1). Catalysed by adenosylhomocysteinase: CEW83_19725.
4. L-Serine + L-Homocysteine => L-Cystathionine. Reaction R01290. No gene is listed for this step.

Further reactions:
* S-Adenosylmethioninamine => 5'-Methylthioadenosine. S-Adenosylmethioninamine + Putrescine <=> 5'-Methylthioadenosine + Spermidine (R01920, EC 2.5.1.16). Catalysed by spermidine synthase: CEW83_01550, CEW83_06055.
* 5'-Methylthioadenosine => S-Methyl-5-thio-D-ribose 1-phosphate. 5'-Methylthioadenosine + Orthophosphate <=> Adenine + S-Methyl-5-thio-D-ribose 1-phosphate (R01402, EC 2.4.2.28). Catalysed by purine-nucleoside/S-methyl-5'-thioadenosine phosphorylase / adenosine deaminase: CEW83_00260.
* S-Methyl-5-thio-D-ribose 1-phosphate <=> S-Methyl-5-thio-D-ribulose 1-phosphate (R04420, EC 5.3.1.23). Catalysed by methylthioribose-1-phosphate isomerase: mtnA (CEW83_11615).
* 4-Methylthio-2-oxobutanoic acid => L-Methionine. 4-Methylthio-2-oxobutanoic acid + L-Glutamate <=> L-Methionine + 2-Oxoglutarate (R07396, EC 2.6.1.57). Catalysed by aromatic-amino-acid transaminase: CEW83_04055, CEW83_05630.
* Methanethiol => L-Methionine. O-Acetyl-L-homoserine + Methanethiol <=> L-Methionine + Acetate (R00651, EC 2.5.1.49). Catalysed by O-acetylhomoserine (thiol)-lyase: CEW83_05845, CEW83_06115.
* 5'-Methylthioadenosine => 5'-S-Methyl-5'-thioinosine. 5'-Methylthioadenosine + H2O <=> 5'-S-Methyl-5'-thioinosine + Ammonia (R09660, EC 3.5.4.31). Catalysed by 5-methylthioadenosine/S-adenosylhomocysteine deaminase: CEW83_20830.
* 5'-S-Methyl-5'-thioinosine => S-Methyl-5-thio-D-ribose 1-phosphate. 5'-S-Methyl-5'-thioinosine + Orthophosphate <=> Hypoxanthine + S-Methyl-5-thio-D-ribose 1-phosphate (R09668, EC 2.4.2.44). Catalysed by 5'-methylthioinosine phosphorylase: CEW83_04805.
* S-Inosyl-L-homocysteine => S-Adenosyl-L-homocysteine. S-Adenosyl-L-homocysteine + H2O <=> S-Inosyl-L-homocysteine + Ammonia (R00193, EC 3.5.4.28). Catalysed by 5-methylthioadenosine/S-adenosylhomocysteine deaminase: CEW83_20830.
* L-Homoserine => O-Acetyl-L-homoserine. Acetyl-CoA + L-Homoserine <=> CoA + O-Acetyl-L-homoserine (R01776, EC 2.3.1.31). Catalysed by homoserine O-acetyltransferase/O-succinyltransferase: CEW83_13930.
* O-Acetyl-L-homoserine => L-Homocysteine. O-Acetyl-L-homoserine + Hydrogen sulfide <=> L-Homocysteine + Acetate (R01287, EC 2.5.1.49). Catalysed by O-acetylhomoserine (thiol)-lyase: CEW83_05845, CEW83_06115.
* O-Acetyl-L-homoserine => L-Homocysteine. O-Acetyl-L-homoserine + Thiosulfate + Thioredoxin + H+ <=> L-Homocysteine + Sulfite + Thioredoxin disulfide + Acetate (R02026). Catalysed by cystathionine gamma-synthase: CEW83_01825; O-acetylhomoserine (thiol)-lyase: CEW83_05845, CEW83_06115.
* O-Acetyl-L-homoserine => L-Cystathionine. O-Acetyl-L-homoserine + L-Cysteine <=> L-Cystathionine + Acetate (R03217, EC 2.5.1.48). Catalysed by cystathionine gamma-synthase: CEW83_01825.
* O-Succinyl-L-homoserine => 2-Oxobutanoate. O-Succinyl-L-homoserine + H2O <=> 2-Oxobutanoate + Succinate + Ammonia (R00999, EC 2.5.1.48). Catalysed by cystathionine gamma-synthase: CEW83_01825.
* 2-Oxobutanoate <=> (S)-2-Aminobutanoate. (S)-2-Aminobutanoate + 2-Oxoglutarate <=> 2-Oxobutanoate + L-Glutamate (R10991, EC 2.6.1.42). Catalysed by branched-chain amino acid aminotransferase: CEW83_10075, CEW83_14675.
* (S)-2-Aminobutanoate => gamma-L-Glutamyl-L-2-aminobutyrate. ATP + L-Glutamate + (S)-2-Aminobutanoate <=> ADP + Orthophosphate + gamma-L-Glutamyl-L-2-aminobutyrate (R10993, EC 6.3.2.2). Catalysed by glutamate---cysteine ligase: CEW83_03030.
* O-Succinyl-L-homoserine => L-Homocysteine. O-Succinyl-L-homoserine + Hydrogen sulfide <=> L-Homocysteine + Succinate (R01288, EC 2.5.1.48, 2.5.1.-). Catalysed by cystathionine gamma-synthase: CEW83_01825; O-succinylhomoserine sulfhydrylase: CEW83_00475.
* L-Cysteine <=> Pyruvate. L-Cysteine + H2O <=> Hydrogen sulfide + Pyruvate + Ammonia (R00782, EC 4.4.1.13). Catalysed by cysteine-S-conjugate beta-lyase: CEW83_11700.
* Mercaptopyruvate => Pyruvate. Mercaptopyruvate + Thioredoxin <=> Hydrogen sulfide + Pyruvate + Thioredoxin disulfide (R03105, EC 2.8.1.2). Catalysed by thiosulfate/3-mercaptopyruvate sulfurtransferase: CEW83_08750, CEW83_09945.
* L-Cysteine <=> D-Cysteine (R00903, EC 5.1.1.10). Catalysed by amino-acid racemase: CEW83_05570.
* L-Cystine => Thiocysteine. L-Cystine + H2O <=> Pyruvate + Ammonia + Thiocysteine (R02408, EC 4.4.1.13). Catalysed by cysteine-S-conjugate beta-lyase: CEW83_11700.
* L-Serine => Dehydroalanine. L-Serine <=> Dehydroalanine + H2O (R00590, EC 4.3.1.17). Catalysed by L-serine dehydratase: CEW83_00680.
* O-Phospho-L-serine <=> 3-Phosphonooxypyruvate. O-Phospho-L-serine + 2-Oxoglutarate <=> 3-Phosphonooxypyruvate + L-Glutamate (R04173, EC 2.6.1.52). Catalysed by phosphoserine aminotransferase: CEW83_00535.
* 3-Phosphonooxypyruvate <=> 3-Phospho-D-glycerate. 3-Phospho-D-glycerate + NAD+ <=> 3-Phosphonooxypyruvate + NADH + H+ (R01513, EC 1.1.1.95). Catalysed by D-3-phosphoglycerate dehydrogenase / 2-oxoglutarate reductase: CEW83_02995.
* O-Phospho-L-serine => L-Cysteine. O-Phospho-L-serine + Hydrogen sulfide <=> L-Cysteine + Orthophosphate (R07274, EC 2.5.1.47). Catalysed by cysteine synthase: cysK.
* (S)-3-Sulfolactate <=> 3-Sulfopyruvate. (S)-3-Sulfolactate + NAD+ <=> 3-Sulfopyruvate + NADH + H+ (R05693, EC 1.1.1.310). Catalysed by (S)-sulfolactate dehydrogenase: CEW83_08350.
* (2R)-3-Sulfolactate <=> 3-Sulfopyruvate. (2R)-3-Sulfolactate + NAD+ <=> 3-Sulfopyruvate + NADH + H+ (R07136, EC 1.1.1.37). Catalysed by malate dehydrogenase: CEW83_01350.
* (2R)-3-Sulfolactate <=> 3-Sulfopyruvate. (2R)-3-Sulfolactate + NADP+ <=> 3-Sulfopyruvate + NADPH + H+ (R07137, EC 1.1.1.338). Catalysed by (2R)-3-sulfolactate dehydrogenase (NADP+): CEW83_08345.
* (2R)-3-Sulfolactate => HSO3- + Pyruvate. (2R)-3-Sulfolactate <=> Pyruvate + HSO3- (R07633, EC 4.4.1.24). Catalysed by (2R)-sulfolactate sulfo-lyase subunit alpha: CEW83_08375; (2R)-sulfolactate sulfo-lyase subunit beta: CEW83_08370.

Other genes on the map:
* CEW83_00585: cysteine synthase

Modules complete in this genome:
* Cysteine biosynthesis, serine => cysteine (M00021)
* Methionine biosynthesis, aspartate => homoserine => methionine (M00017)
